One subsystem of AGORA2 Paraclostridium bifermentans MHMC 14, a genome-scale metabolic model of Paraclostridium bifermentans MHMC 14, version 2.01: 10 reactions and 9 genes.
Reactions are grouped by the subsystem they have in other AGORA2 strains.

1. 3-deoxy-D-arabino-heptulosonate 7-phosphate synthetase, EC 4.1.2.15
   D-Erythrose 4-phosphate + Water + Phosphoenolpyruvate -> 2-Dehydro-3-deoxy-D-arabino-heptonate 7-phosphate + hydrogenphosphate  (cytoplasm)
   Genes: Paraclostridium_bifermentans_MHMC_14__.RAST.CDS.1790 and unknown genes

2. 3-dehydroquinate synthase, EC 4.2.3.4
   2-Dehydro-3-deoxy-D-arabino-heptonate 7-phosphate -> 3-Dehydroquinate + hydrogenphosphate  (cytoplasm)
   Genes: Paraclostridium_bifermentans_MHMC_14__.RAST.CDS.2092

3. 3-dehydroquinate dehydratase, irreversible, EC 4.2.1.10
   3-Dehydroquinate -> 3-Dehydroshikimate + Water  (cytoplasm)
   Genes: Paraclostridium_bifermentans_MHMC_14__.RAST.CDS.2242

4. shikimate dehydrogenase, EC 1.1.1.25
   3-Dehydroshikimate + proton + Nicotinamide adenine dinucleotide phosphate - reduced <-> Nicotinamide adenine dinucleotide phosphate + Shikimate  (cytoplasm)
   Genes: Paraclostridium_bifermentans_MHMC_14__.RAST.CDS.2236

5. shikimate kinase, EC 2.7.1.71
   ATP + Shikimate -> ADP + proton + Shikimate 5-phosphate  (cytoplasm)
   Genes: Paraclostridium_bifermentans_MHMC_14__.RAST.CDS.2241

6. 3-phosphoshikimate 1-carboxyvinyltransferase, EC 2.5.1.19
   Phosphoenolpyruvate + Shikimate 5-phosphate <-> 5-O-(1-Carboxyvinyl)-3-phosphoshikimate + hydrogenphosphate  (cytoplasm)
   Genes: Paraclostridium_bifermentans_MHMC_14__.RAST.CDS.2093

7. chorismate synthase, EC 4.2.3.5
   5-O-(1-Carboxyvinyl)-3-phosphoshikimate -> chorismate + hydrogenphosphate  (cytoplasm)
   Genes: Paraclostridium_bifermentans_MHMC_14__.RAST.CDS.2091

8. L-arogenate:2-oxoglutarate aminotransferase, EC 2.6.1.57
   L-Arogenate + Oxaloacetate <-> L-aspartate + Prephenate  (cytoplasm)
   Genes: Paraclostridium_bifermentans_MHMC_14__.RAST.CDS.2273

9. Phenylalanine Transaminase, EC 2.6.1.1, 2.6.1.42, 2.6.1.5, 2.6.1.57, 2.6.1.58, 2.6.1.9
   2-Oxoglutarate + L-phenylalanine <-> L-glutamate + keto-phenylpyruvate  (cytoplasm)
   Genes: Paraclostridium_bifermentans_MHMC_14__.RAST.CDS.2273

10. L-Phenylalanine Carboxy-Lyase, EC 4.1.1.28, 4.1.1.53
   proton + L-phenylalanine -> Carbon dioxide + 2-phenylethanamine  (cytoplasm)
   Genes: Paraclostridium_bifermentans_MHMC_14__.RAST.CDS.3258

Subsystem: Phenylalanine metabolism